Proteus mirabilis HNS2p
=======================

Carbohydrate-active enzymes of this genome, by CAZy family (locus or protein name [GenBank protein]).
Taxonomy ID: 584
Lineage: cellular organisms; Bacteria; Pseudomonadati; Pseudomonadota; Gammaproteobacteria; Enterobacterales; Morganellaceae; Proteus
Glycoside Hydrolases (GH) in 21 proteins; GlycosylTransferases (GT) in 36 proteins; Polysaccharide Lyases (PL) in 2 proteins; Carbohydrate Esterases (CE) in 3 proteins; Auxiliary Activitys (AA) in 1 proteins; Carbohydrate-Binding Modules (CBM) in 3 proteins

GH3 (1): G3T55_07235 (NagZ) [QYH21888.1]
GH4 (1): G3T55_17775 [QYH23822.1]
GH8 (1): G3T55_19425 [QYH24074.1]
GH23 (4): G3T55_08080 [QYH22043.1]; G3T55_04440 (MltC) [QYH21396.1]; G3T55_02860 (SltY) [QYH21099.1]; G3T55_12470 (MltF) [QYH22846.1]
GH23+CBM50+CBM50 (1): G3T55_03945 (MltD) [QYH21306.1]
GH24 (2): G3T55_07675 [QYH21964.1]; G3T55_05320 [QYH21546.1]
GH32 (1): G3T55_14245 [QYH23171.1]
GH33 (1): G3T55_17705 [QYH23809.1]
GH65 (1): G3T55_04285 [QYH21370.1]
GH73 (2): G3T55_16340 [QYH23549.1]; G3T55_11230 (FlgJ) [QYH22624.1]
GH102 (1): G3T55_14820 (MltA) [QYH23279.1]
GH103 (1): G3T55_08665 [QYH22150.1]
GH105 (1): G3T55_13600 [QYH23054.1]
GH154 (1): G3T55_13665 [QYH23067.1]
GHnc (2): G3T55_15420 [QYH23394.1]; G3T55_07195 (MltG) [QYH21880.1]
GT2 (6): G3T55_00495 [QYH20682.1]; G3T55_13460 (BcsA) [QYH23026.1]; G3T55_08165 (ArnC) [QYH22058.1]; G3T55_19395 (BcsA) [QYH24068.1]; G3T55_16050 [QYH23496.1]; G3T55_00180 [QYH20623.1]
GT4 (9): G3T55_00145 [QYH20616.1]; G3T55_18985 (fragment) [QYH24007.1]; G3T55_00155 [QYH20618.1]; G3T55_00160 [QYH20619.1]; G3T55_00300 [QYH20645.1]; G3T55_00190 [QYH20625.1]; G3T55_00195 [QYH20626.1]; G3T55_06965 [QYH21837.1]; G3T55_00360 [QYH20655.1]
GT9 (4): G3T55_00220 (RfaF) [QYH20631.1]; G3T55_00215 (RfaC) [QYH20630.1]; G3T55_00200 (RfaQ) [QYH20627.1]; G3T55_00210 [QYH20629.1]
GT19 (1): G3T55_14650 (LpxB) [QYH23246.1]
GT26 (1): G3T55_01075 (RffM) [QYH20774.1]
GT28 (1): G3T55_13315 (MurG) [QYH22997.1]
GT30 (1): G3T55_00185 (WaaA) [QYH20624.1]
GT51 (4): G3T55_12340 (PbpC) [QYH22820.1]; G3T55_18890 (MrcA) [QYH23991.1]; G3T55_02700 (MtgA) [QYH21068.1]; G3T55_03875 (MrcB) [QYH21293.1]
GT56 (1): G3T55_01065 [QYH20772.1]
GT83 (2): G3T55_04225 (ArnT) [QYH21358.1]; G3T55_08180 (ArnT) [QYH22061.1]
GT119 (2): G3T55_04995 (MrdB) [QYH21492.1]; G3T55_13320 (FtsW) [QYH22998.1]
GT120 (1): G3T55_01070 (WzyE) [QYH20773.1]
GT121 (1): G3T55_00165 (RfaL) [QYH20620.1]
GT134 (1): G3T55_00305 [QYH20646.1]
GTnc (1): G3T55_00150 [QYH20617.1]
PL8 (2): G3T55_13590 [QYH23052.1]; G3T55_13595 [QYH23053.1]
CE9 (2): G3T55_05170 (NagA) [QYH21518.1]; G3T55_13615 (NagA) [QYH23057.1]
CE11 (1): G3T55_13285 (LpxC) [QYH24191.1]
AA10 (1): G3T55_16315 [QYH23544.1]
CBM50 (2): G3T55_08575 (MepM) [QYH22133.1]; G3T55_14450 (NlpD) [QYH23211.1]